Target: Ints11
Organism: Mus musculus (translated from human by orthology)
Identifier: Q9CWS4
Protein name: Integrator complex subunit 11

Regulation collected from pathway and interaction resources:
Binding partners, no direction known: Ints9 [HINT, HPRD, IntAct; PMID 28396433, 32647223, 33243860, 33548203, 33961781, 34762484, 36180473, 36869814, 38570683, 15684398]; Mdfi [HPRD, SPIKE; PMID 16189514, 16713569]; Plscr1 [HPRD, SPIKE; PMID 16189514, 16713569]; Trip13 [HINT, HPRD, SPIKE; PMID 33961781, 16189514]